One subsystem of Path2Models BMID000000141315, a genome-scale metabolic model of Trichomonas vaginalis G3: 6 reactions and 11 genes.
The model assigns no subsystems; reactions are grouped by the KEGG pathway of their KEGG reaction, so a group may be only a fragment of its pathway. Arrows are two-way because the pipeline did not curate directions.

reaction | equation | compartment | EC | gene rule | PMID
L-Glutamate:ammonia ligase (ADP-forming) | H(+) + L-glutamine zwitterion + ADP + phosphate ⇌ NH4(+) + ATP + L-glutamate | intracellular | 6.3.1.2 | TVAG_415140 or TVAG_134820 | -
L-Glutamate:NADP+ oxidoreductase (deaminating) | H2O + NADP(+) + L-glutamate ⇌ H(+) + NH4(+) + 2-oxoglutarate + NADPH | intracellular | 1.4.1.13, 1.4.1.2, 1.4.1.3, 1.4.1.4 | TVAG_025910 or TVAG_025980 or TVAG_196700 or TVAG_020800 or TVAG_268020 or TVAG_419720 or TVAG_430210 or TVAG_431780 | -
L-glutamate:NAD+ oxidoreductase (deaminating) | H2O + NAD(+) + L-glutamate ⇌ H(+) + NADH(2-) + NH4(+) + 2-oxoglutarate | intracellular | 1.4.1.2, 1.4.1.3, 1.4.1.4 | TVAG_025910 or TVAG_025980 or TVAG_196700 or TVAG_020800 or TVAG_268020 or TVAG_419720 or TVAG_430210 or TVAG_431780 | -
L-glutamate:NAD+ oxidoreductase (transaminating) | H(+) + NADH(2-) + 2-oxoglutarate + L-glutamine zwitterion ⇌ NAD(+) + 2 L-glutamate | intracellular | 1.4.1.14 | TVAG_020800 or TVAG_025910 or TVAG_025980 or TVAG_196700 or TVAG_268020 or TVAG_419720 or TVAG_430210 or TVAG_431780 | -
L-Glutamate:NADP+ oxidoreductase (transaminating) | H(+) + 2-oxoglutarate + L-glutamine zwitterion + NADPH ⇌ NADP(+) + 2 L-glutamate | intracellular | 1.4.1.13 | TVAG_020800 or TVAG_025910 or TVAG_025980 or TVAG_196700 or TVAG_268020 or TVAG_419720 or TVAG_430210 or TVAG_431780 | -
ATP:carbamate phosphotransferase | ATP + carbamate ⇌ carbamoyl phosphate(2-) + ADP | intracellular | 2.7.2.2, 6.3.4.16 | TVAG_261970 | -

Genes: TVAG_025910, TVAG_025980, TVAG_196700, TVAG_020800, TVAG_268020, TVAG_419720, TVAG_430210, TVAG_431780, TVAG_415140, TVAG_134820, TVAG_261970

Subsystem: Nitrogen metabolism